Organism: Galemys pyrenaicus. Proteins placed by automatic annotation (unreviewed entries).

Sub-pathway: 5,6,7,8-tetrahydrofolate from 7,8-dihydrofolate
Step 1 of 1: dihydrofolate reductase (EC 1.5.1.3). Genes: J0S82_006536 (A0A8J6BS21)
  (6S)-5,6,7,8-tetrahydrofolate + NADP(+) = 7,8-dihydrofolate + NADPH + H(+) [RHEA:15009]

Pathway: tetrahydrofolate biosynthesis (cofactor biosynthesis) in Galemys pyrenaicus.
